L-proline degradation into L-glutamate in Glarea lozoyensis ATCC 20868

Class: Amino-acid degradation. Proteins placed by automatic annotation (unreviewed entries).

Sub-pathway: L-glutamate from L-proline
Step 2 of 2: L-glutamate gamma-semialdehyde dehydrogenase (EC 1.2.1.88). Genes: GLAREA_08831 (S3EEJ4)
  L-glutamate 5-semialdehyde + NAD(+) + H2O = L-glutamate + NADH + 2 H(+) [RHEA:30235]
